Organism: Utricularia gibba
Source: MapMan bin assignment (PLAZA 5.0)

Genes assigned to this bin (1):
- unitig_21.g20949

MapMan bin: Cell cycle organisation > mitosis and meiosis > sister chromatid separation > cohesin loading > SCC2-SCC4 adherin complex > adherin (SCC2)
Identifier: 13.3.4.2.1.1
Parent bin: Cell cycle organisation > mitosis and meiosis > sister chromatid separation > cohesin loading > SCC2-SCC4 adherin complex
